Organism: Denitratisoma oestradiolicum. Proteins placed by automatic annotation (unreviewed entries).

Sub-pathway: CDP-diacylglycerol from sn-glycerol 3-phosphate
Step 3 of 3: phosphatidate cytidylyltransferase (EC 2.7.7.41). Genes: cdsA (DENOEST_0897, A0A6S6XYW1)
  a 1,2-diacyl-sn-glycero-3-phosphate + CTP + H(+) = a CDP-1,2-diacyl-sn-glycerol + diphosphate [RHEA:16229]

Pathway: CDP-diacylglycerol biosynthesis (phospholipid metabolism) in Denitratisoma oestradiolicum.
